Protein export - Streptomyces secundicynarae
KEGG pathway ssec03060
Organism: Streptomyces secundicynarae (Prokaryotes > Bacteria > Actinomycetota > Streptomyces)
The steps and any description are KEGG's general ones. This genome's genes are matched to them by orthology.
Only part of this genome's gene assignments is listed here.
Class: Genetic Information Processing > Folding, sorting and degradation

Genes:
* ffs (ABZO29_23310): signal recognition particle 4.5S RNA [K01983]
* secE (ABZO29_18900): preprotein translocase subunit SecE [K03073]
* secF (ABZO29_36615): preprotein translocase subunit SecF [K03074]
* secG (ABZO29_33850): preprotein translocase subunit SecG [K03075]
* secY (ABZO29_18640): preprotein translocase subunit SecY [K03076]
* lspA (ABZO29_33000): signal peptidase II [K03101; EC 3.4.23.36]
* ffh (ABZO29_14340): signal recognition particle subunit SRP54 [K03106; EC 3.6.5.4]
* ftsY (ABZO29_14370): fused signal recognition particle receptor [K03110]
* tatC (ABZO29_35935): sec-independent protein translocase protein TatC [K03118]
* yajC (ABZO29_36605): preprotein translocase subunit YajC [K03210]
* yidC (ABZO29_22470): YidC/Oxa1 family membrane protein insertase [K03217]
